EMBL GEMs Phycicoccus dokdonensis DSM 22329: Tyrosine metabolism
Organism: Phycicoccus dokdonensis DSM 22329
5 reactions and 3 genes.
The model file names no subsystems; reactions are grouped by the subsystem or pathway that their identifiers have in BiGG, VMH, KEGG or MetaCyc, so a group may be only a fragment of its pathway.

1. 4 Hydroxyphenylpyruvateoxygen oxidoreductase, EC 1.13.11.27
   3-(4-Hydroxyphenyl)pyruvate + O2 -> CO2 + Homogentisate  (cytosol)
   Genes: WP_091784077.1

2. Homogentisateoxygen 1 2 oxidoreductase  decyclizing, EC 1.13.11.5
   O2 + Homogentisate -> H+ + 4 Maleylacetoacetate  (cytosol)

3. Maleylacetoacetate isomerase, EC 5.2.1.2
   4 Maleylacetoacetate -> 4 Fumarylacetoacetate  (cytosol)

4. Fumarylacetoacetase, EC 3.7.1.2
   H2O + 4 Fumarylacetoacetate -> Acetoacetate + Fumarate + H+  (cytosol)
   Genes: WP_091784058.1

5. 2-hydroxyhepta-2,4-diene-1,7-dioate isomerase
   2-Hydroxyhepta-2-4-dienedioate <-> 2-Oxohept-3-ene-1,7-dioate  (cytosol)
   Genes: WP_091780620.1